Arginine and proline metabolism in Haemonchus contortus
Subsystem of Haecon_GEMv0.2 (haecon-GEM), a genome-scale metabolic model of Haemonchus contortus. It holds 57 reactions and 23 genes.

reaction | equation | compartment | EC | gene rule | PMID
MAR03807: L-Ornithine:2-oxo-acid aminotransferase | AKG + ornithine ⇌ glutamate + L-glutamate 5-semialdehyde | mitochondria | 2.6.1.13 | V3C99_002532 | 11465067, 3816496, 6819292
MAR03806: L-glutamate gamma-semialdehyde:NAD+ oxidoreductase | glutamate + 2 H+ + NADH ⇌ H2O + L-glutamate 5-semialdehyde + NAD+ | mitochondria | 1.5.1.12 | V3C99_012772 | 1286669, 2211729
MAR03820 | 1-pyrroline-5-carboxylate + H+ + H2O ⇌ L-glutamate 5-semialdehyde | mitochondria | 1.5.1.12 | V3C99_012772 | 1286669, 2211729, 8621661
MAR03895: ATP:L-glutamate 5-phosphotransferase | ATP + glutamate → ADP + glutamyl-5-phosphate | mitochondria | 2.7.2.11 | V3C99_017838 | 10736367, 8761662
MAR03897: L-glutamate-5-semialdehyde:NADP+ 5-oxidoreductase (phosphorylating) | glutamyl-5-phosphate + H+ + NADPH → L-glutamate 5-semialdehyde + NADP+ + Pi | mitochondria | 1.2.1.41 | V3C99_017838 | 10736367, 8761662
MAR03819 | 1-pyrroline-5-carboxylate + H+ + H2O ⇌ L-glutamate 5-semialdehyde | cytosol | 1.5.1.12 | V3C99_012772 | -
MAR03832: L-Arginine iminohydrolase | arginine + H2O → citrulline + H+ + NH3 | cytosol | 3.5.3.6 | - | -
MAR03833: L-Proline:NADP+ 5-oxidoreductase | 1-pyrroline-5-carboxylate + 2 H+ + NADPH → NADP+ + proline | cytosol | 1.5.1.2 | V3C99_005133 | 12514185, 2722838, 3768405, 6250440
MAR04776: L-Proline,2-oxoglutarate:oxygen oxidoreductase (4-hydroxylating) | AKG + O2 + proline → CO2 + succinate + trans-4-hydroxy-L-proline | cytosol | 1.14.11.2 | V3C99_008255 | -
MAR04778: trans-4-Hydroxy-L-proline:NAD+ 5-oxidoreductase | NAD+ + trans-4-hydroxy-L-proline → 2 H+ + L-1-pyrroline-3-hydroxy-5-carboxylate + NADH | cytosol | 1.5.1.2 | V3C99_005133 | 12514185, 3768405, 6250440, 675382
MAR04780: trans-4-Hydroxy-L-proline:NADP+ 5-oxidoreductase | NADP+ + trans-4-hydroxy-L-proline → 2 H+ + L-1-pyrroline-3-hydroxy-5-carboxylate + NADPH | cytosol | 1.5.1.2 | V3C99_005133 | 12514185, 3768405, 6250440, 675382
MAR03835: L-Proline:NAD+ 5-oxidoreductase | 1-pyrroline-5-carboxylate + 2 H+ + NADH → NAD+ + proline | cytosol | 1.5.1.2 | V3C99_005133 | 12376638, 12514185, 16730026, 3768405, 6250440, 9003320
MAR04073: S-adenosyl-L-methionine carboxy-lyase [S-adenosyl 3-(methylsulfanyl)propylamine-forming] | H+ + SAM → CO2 + S-adenosylmethioninamine | cytosol | 4.1.1.50 | V3C99_004351 | 1764068
MAR04075: S-adenosylmethioninamine:putrescine 3-aminopropyltransferase | putrescine + S-adenosylmethioninamine → 5-methylthioadenosine + H+ + spermidine | cytosol | 2.5.1.16 | V3C99_010760 | 2730590, 3109311
MAR05384: S-methyl-5'-thioadenosine:phosphate S-methyl-5-thio-alpha-D-ribosyl-transferase | 5-methylthioadenosine + Pi → adenine + methylthioribose-1p | cytosol | 2.4.2.28 | V3C99_012522 | 1903946, 415762, 5378381, 7732755
MAR04077: S-adenosylmethioninamine:spermidine 3-aminopropyltransferase | S-adenosylmethioninamine + spermidine → 5-methylthioadenosine + H+ + spermine | cytosol | 2.5.1.16, 2.5.1.22 | V3C99_010760 | 2730590, 3109311
MAR06929 | CoA + H+ + N1-acetylspermine ⇌ acetyl-CoA + spermine | cytosol | 2.3.1.57 | V3C99_002838 | 10978316
MAR06938 | CoA + H+ + N1-acetylspermidine ⇌ acetyl-CoA + spermidine | cytosol | 2.3.1.57 | V3C99_002838 | 10978316
MAR06940 | CoA + H+ + N8-acetylspermidine ⇌ acetyl-CoA + spermidine | cytosol | - | - | -
MAR06956 | CoA + H+ + N1,N12-diacetylspermine ⇌ acetyl-CoA + N1-acetylspermine | cytosol | - | - | -
MAR06960 | CoA + H+ + N1,N8-diacetylspermidine ⇌ acetyl-CoA + N1-acetylspermidine | cytosol | - | - | -
MAR08603: acetyl-CoA:putrescine N-acetyltransferase | acetyl-CoA + putrescine → CoA + H+ + N-acetylputrescine | cytosol | 2.3.1.57 | V3C99_002838 | -
MAR08604: N-Acetylputrescine:oxygen oxidoreductase(deaminating)(flavin-containing) | H2O + N-acetylputrescine + O2 → H+ + H2O2 + N4-acetylaminobutanal + NH3 | cytosol | 1.4.3.4 | V3C99_013828 | -
MAR08605: N4-Acetylaminobutanal:NAD+ oxidoreductase | H2O + N4-acetylaminobutanal + NAD+ → 4-acetamidobutanoate + 2 H+ + NADH | cytosol | 1.2.1.3 | V3C99_001141 or V3C99_001712 or V3C99_013685 or V3C99_016653 | -
MAR06965: spermidine:NAD+ oxidoreductase | dehydrospermidine + H+ + NADH ⇌ NAD+ + spermidine | cytosol | 2.5.1.46 | V3C99_011666 | 9188485
MAR06967 | 1,3-diaminopropane + deoxyhypusine ⇌ lysine + spermidine | cytosol | 2.5.1.46 | V3C99_011666 | 9188485
MAR06939 | CoA + H+ + N1-acetylspermidine ⇌ acetyl-CoA + spermidine | peroxisome | 2.3.1.57 | V3C99_002838 | 10978316
MAR06930 | CoA + H+ + N1-acetylspermine ⇌ acetyl-CoA + spermine | peroxisome | 2.3.1.57 | V3C99_002838 | 10978316
MAR06957 | CoA + H+ + N1,N12-diacetylspermine ⇌ acetyl-CoA + N1-acetylspermine | peroxisome | - | - | -
MAR06953 | H2O + NAD+ + spermidine monoaldehyde 1 → 2 H+ + NADH + putreanine | cytosol | 1.2.1.- | V3C99_017662 or V3C99_018964 | 7040832, 10047787
MAR06954 | H2O + NAD+ + spermidine monoaldehyde 2 → 2 H+ + isoputreanine + NADH | cytosol | 1.2.1.- | V3C99_017662 or V3C99_018964 | 7040832, 10047787
MAR06955 | 1-pyrroline + H2O ⇌ 4-aminobutanal | mitochondria | 2.6.1.82 | - | 7040832, 10047787
MAR04605: 4-Aminobutyraldehyde:NAD+ oxidoreductase | 4-aminobutanal + H2O + NADP+ → 4-aminobutyrate + 2 H+ + NADPH | mitochondria | 1.2.1.3 | V3C99_001141 or V3C99_001712 or V3C99_013685 or V3C99_016653 | 10467734, 11790142, 4817964, 8155713, 8645224, 8786138
MAR06966 | 1,3-diaminopropane + 1-pyrroline ⇌ dehydrospermidine | cytosol | 2.5.1.46 | V3C99_011666 | 9188485
MAR06973 | 2 H+ + NADH + spermic acid 1 ⇌ H2O + NAD+ + spermine monoaldehyde | cytosol | 1.2.1.- | V3C99_017662 or V3C99_018964 | 10047787, 7040832
MAR08425: N2-Acetyl-L-ornithine amidohydrolase | H2O + N-acetylornithine ⇌ acetate + ornithine | cytosol | 3.5.1.14 | V3C99_001866 | -
MAR08427 | ADP + creatine-phosphate + H+ ⇌ ATP + creatine | mitochondria | 2.7.3.2 | V3C99_004358 | -
MAR08431 | creatine-phosphate → creatinine + Pi | cytosol | - | - | -
MAR08608: D-Proline:oxygen oxidoreductase | D-proline + O2 → 1-pyrroline-2-carboxylate + H+ + H2O2 | cytosol | 1.4.3.3 | V3C99_006169 | -
MAR00251: 2, 3-Diketo-5-Methylthio-1-Phosphopentane Degradation Reaction | 2,3-diketo-5-methylthiopentyl-1-phosphate + H2O + O2 → 4-methylthio-2-oxobutanoic acid + formate + 2 H+ + Pi | cytosol | - | - | 2543672
MAR08607 | 4-methylthio-2-oxobutanoic acid + glutamine + 2 H+ → glutamate + methionine | cytosol | - | - | -
MAR00442: D-Proline Oxidase, Perixosomal | FAD + D-proline → FADH2 + H+ + 1-pyrroline-2-carboxylate | peroxisome | 1.4.3.3 | V3C99_006169 | 16141519
MAR01523: N4-Acetylaminobutanal:NAD+ Oxidoreductase, Mitochondrial | H2O + NAD+ + N4-acetylaminobutanal → 2 H+ + NADH + 4-acetamidobutanoate | mitochondria | 1.5.1.12 | V3C99_012772 or V3C99_013685 | -
MAR01649: L-Proline, 2-Oxoglutarate:Oxygen Oxidoreductase (4-Hydroxylating), Endoplasmatic Reticulum | O2 + AKG + proline → CO2 + succinate + trans-4-hydroxy-L-proline | endoplasmic reticulum | 1.14.11.2 | V3C99_008255 | 12714038, 2543975, 3034602
MAR11399: L-Erythro-4-Hydroxyglutamate:2-Oxoglutarate Aminotransferase | AKG + L-erythro-4-hydroxyglutamate → glutamate + 4-hydroxy-2-oxoglutarate | cytosol | 2.6.1.1 | V3C99_016521 | 13948827
MAR03837: L-Proline:NAD+ 5-oxidoreductase | 1-pyrroline-5-carboxylate + 2 H+ + NADH → NAD+ + proline | mitochondria | 1.5.1.2 | V3C99_005133 | -
MAR04777: L-Proline,2-oxoglutarate:oxygen oxidoreductase (4-hydroxylating) | AKG + O2 + proline → CO2 + succinate + trans-4-hydroxy-L-proline | mitochondria | 1.14.11.2 | V3C99_008255 | -
MAR04779: trans-4-Hydroxy-L-proline:NAD+ 5-oxidoreductase | NAD+ + trans-4-hydroxy-L-proline → 2 H+ + L-1-pyrroline-3-hydroxy-5-carboxylate + NADH | mitochondria | 1.5.1.2 | V3C99_005133 | 12514185, 3768405, 6250440, 675382
MAR04784: L-1-pyrroline-3-hydroxy-5-carboxylate:NAD+ oxidoreductase | 2 H2O + L-1-pyrroline-3-hydroxy-5-carboxylate + NAD+ → H+ + L-erythro-4-hydroxyglutamate + NADH | mitochondria | 1.5.1.12 | V3C99_012772 | 1286669, 15535970, 2211729
MAR04786: L-erythro-4-hydroxyglutamate:2-oxoglutarate aminotransferase | AKG + L-erythro-4-hydroxyglutamate → 4-hydroxy-2-oxoglutarate + glutamate | mitochondria | 2.6.1.1, 2.6.1.23 | V3C99_004410 or V3C99_016521 | -
MAR08097: L-erythro-4-Hydroxyglutamate:NAD+ oxidoreductase | 2 H+ + L-erythro-4-hydroxyglutamate + NADH ⇌ H2O + L-4-hydroxyglutamate semialdehyde + NAD+ | mitochondria | 1.5.1.12 | V3C99_012772 | -
MAR08096 | H+ + H2O + L-1-pyrroline-3-hydroxy-5-carboxylate ⇌ L-4-hydroxyglutamate semialdehyde | mitochondria | 1.5.1.12 | V3C99_012772 | -
MAR08098: D-aspartate:2-oxoglutarate aminotransferase | L-erythro-4-hydroxyglutamate + OAA → 4-hydroxy-2-oxoglutarate + aspartate | mitochondria | 2.6.1.21 | V3C99_004410 | -
MAR04785: L-1-pyrroline-3-hydroxy-5-carboxylate:NADP+ oxidoreductase | 2 H2O + L-1-pyrroline-3-hydroxy-5-carboxylate + NADP+ → H+ + L-erythro-4-hydroxyglutamate + NADPH | mitochondria | 1.5.1.12 | V3C99_012772 | 1286669, 2211729
MAR04781: trans-4-Hydroxy-L-proline:NADP+ 5-oxidoreductase | NADP+ + trans-4-hydroxy-L-proline → 2 H+ + L-1-pyrroline-3-hydroxy-5-carboxylate + NADPH | mitochondria | 1.5.1.2 | V3C99_005133 | 12514185, 3768405, 6250440, 675382
MAR08611: L-proline:(acceptor) oxidoreductase | FAD + proline → 1-pyrroline-5-carboxylate + FADH2 + H+ | mitochondria | 1.5.99.8 | V3C99_009268 | 18506409
MAR08609: L-Proline:NADP+ 5-oxidoreductase | 1-pyrroline-5-carboxylate + 2 H+ + NADPH → NADP+ + proline | mitochondria | 1.5.1.2 | V3C99_005133 | -